Organism: Homo sapiens
Modification: phosphorylation
Evidence: text mining, prediction, high-throughput screens or automatic expansion of pathway diagrams; not curated as such by hand; the effect may be indirect

Proteins and sites reported downstream:
1. APPL1: Ser401 [REACH, Sparser; PMID 24813896, 30602666]
2. GSK3B: Ser389 [Sparser]
3. JAK2: Ser523 [REACH; PMID 21846328]
4. LIPE: Ser565 [REACH, Sparser; PMID 21430087]
5. NOS3: Ser633 [REACH; PMID 19131647]; Ser1177 [REACH, Sparser; PMID 20098632, 23320148, 23459195, 31744135]; Ser1179 [REACH; PMID 25865302]

Upstream protein: ADIPOQ
Protein name: Adiponectin